EMBL GEMs Geodermatophilus siccatus DSM 45419: Murein Recycling
Organism: Geodermatophilus siccatus DSM 45419
15 reactions and 7 genes.
The model file names no subsystems; reactions are grouped by the subsystem or pathway that their identifiers have in BiGG, VMH, KEGG or MetaCyc, so a group may be only a fragment of its pathway.

1. D-alanine-D-alanine dipeptidase, EC 3.4.13.22
   D-Alanyl-D-alanine + H2O -> 2 D-Alanine  (cytosol)
   Genes: WP_091213233.1

2. D alanine D alanine dipeptidase, EC 3.4.13.22
   D-Alanyl-D-alanine + H2O -> 2 D-Alanine  (periplasm)

3. Murein D,D-endopeptidase (murein5px4p) (periplasm)
   H2O + Two disacharide linked murein units, pentapeptide crosslinked tetrapeptide (A2pm->D-ala) (middle of chain) -> Two linked disacharide pentapeptide and tetrapeptide murein units (uncrosslinked, middle of chain)  (periplasm)
   Genes: WP_091218701.1

4. Murein D,D-endopeptidase (murein4px4px4p) (periplasm)
   H2O + Three disacharide linked murein units (tetrapeptide crosslinked tetrapeptide (A2pm->D-ala) & tetrapeptide corsslinked tetrapeptide (A2pm->D-ala)) (middle of chain) -> Three disacharide linked murein units (tetrapeptide crosslinked tetrapeptide (A2pm->D-ala), one uncrosslinked tetrapaptide) (middle of chain)  (periplasm)
   Genes: WP_091218701.1

5. Murein lytic transglycosylase (murein4px4p4p) (periplasm)
   Three disacharide linked murein units (tetrapeptide crosslinked tetrapeptide (A2pm->D-ala), one uncrosslinked tetrapaptide) (middle of chain) -> N-Acetyl-D-glucosamine(anhydrous)N-Acetylmuramyl-tetrapeptide + Two disacharide linked murein units, tetrapeptide corsslinked tetrapeptide (A2pm->D-ala) (middle of chain)  (periplasm)
   Genes: WP_091223362.1

6. N-Acetyl-D-glucosamine(anhydrous)N-Acetylmuramyl-tetrapeptide amidase (periplasm)
   N-Acetyl-D-glucosamine(anhydrous)N-Acetylmuramyl-tetrapeptide + H2O -> L-alanine-D-glutamate-meso-2,6-diaminoheptanedioate-D-alanine + N-Acetyl-D-glucosamine(anhydrous)N-Acetylmuramic acid  (periplasm)
   Genes: WP_091215182.1

7. Tetrapeptide L,D-carboxypeptidase (periplasm)
   L-alanine-D-glutamate-meso-2,6-diaminoheptanedioate-D-alanine + H2O -> L-alanine-D-glutamate-meso-2,6-diaminoheptanedioate + D-Alanine  (periplasm)

8. Tetrapeptide (LalaDgluMdapDala) transport via ABC system (periplasm)
   ATP [cytosol] + H2O [cytosol] + L-alanine-D-glutamate-meso-2,6-diaminoheptanedioate-D-alanine [periplasm] -> L-alanine-D-glutamate-meso-2,6-diaminoheptanedioate-D-alanine [cytosol] + ADP [cytosol] + H+ [cytosol] + Phosphate [cytosol]

9. UDP-N-acetylmuramate:L-alanyl-gamma-D-glutamyl-meso-diaminopimelate-D-alanine ligase
   L-alanine-D-glutamate-meso-2,6-diaminoheptanedioate-D-alanine + ATP + UDP-N-acetylmuramate -> ADP + H+ + Phosphate + UDP-N-acetylmuramoyl-L-alanyl-D-gamma-glutamyl-meso-2,6-diaminopimelate-D-alanine  (cytosol)

10. UDP-N-acetylmuramoyl-L-alanyl-D-gamma-glutamyl-meso-2,6-diaminopimelate-D-alanine L,D-carboxypeptidase
   H2O + UDP-N-acetylmuramoyl-L-alanyl-D-gamma-glutamyl-meso-2,6-diaminopimelate-D-alanine -> D-Alanine + UDP-N-acetylmuramoyl-L-alanyl-D-gamma-glutamyl-meso-2,6-diaminopimelate  (cytosol)

11. Murein D,D-endopeptidase (murein4px4p) (periplasm)
   H2O + Two disacharide linked murein units, tetrapeptide corsslinked tetrapeptide (A2pm->D-ala) (middle of chain) -> Two linked disacharide tetrapeptide murein units (uncrosslinked, middle of chain)  (periplasm)
   Genes: WP_091218701.1

12. Murein lytic transglycosylase (murein4p4p) (periplasm)
   Two linked disacharide tetrapeptide murein units (uncrosslinked, middle of chain) -> 2 N-Acetyl-D-glucosamine(anhydrous)N-Acetylmuramyl-tetrapeptide  (periplasm)
   Genes: WP_091223362.1

13. Murein L,D-endopeptidase (murein5px3p) (periplasm)
   H2O + Two disacharide linked murein units, pentapeptide corsslinked tripeptide (A2pm->A2pm) (middle of chain) -> Two linked disacharide pentapeptide and tripeptide murein units (uncrosslinked, middle of chain)  (periplasm)
   Genes: WP_091212872.1 or WP_091212875.1 or WP_091215677.1

14. Murein lytic transglycosylase (murein4p3p) (periplasm)
   Two linked disacharide tetrapeptide and tripeptide murein units (uncrosslinked, middle of chain) -> N-Acetyl-D-glucosamine(anhydrous)N-Acetylmuramyl-tripeptide + N-Acetyl-D-glucosamine(anhydrous)N-Acetylmuramyl-tetrapeptide  (periplasm)
   Genes: WP_091223362.1

15. N-Acetyl-D-glucosamine(anhydrous)N-Acetylmuramyl-tripeptide amidase (periplasm)
   N-Acetyl-D-glucosamine(anhydrous)N-Acetylmuramyl-tripeptide + H2O -> L-alanine-D-glutamate-meso-2,6-diaminoheptanedioate + N-Acetyl-D-glucosamine(anhydrous)N-Acetylmuramic acid  (periplasm)
   Genes: WP_091215182.1

Genes: WP_091215182.1, WP_091213233.1, WP_091218701.1, WP_091212872.1, WP_091212875.1, WP_091215677.1, WP_091223362.1